EMBL GEMs Tolumonas auensis DSM 9187: Nitrogen metabolism
Organism: Tolumonas auensis DSM 9187
11 reactions and 17 genes.
The model file names no subsystems; reactions are grouped by the subsystem or pathway that their identifiers have in BiGG, VMH, KEGG or MetaCyc, so a group may be only a fragment of its pathway.

1. 4-(2-Aminoethyl)-1,2-benzenediol:oxygen oxidoreductase(deaminating)(flavin-containing) (42A12BOOXpp), EC 1.4.99.4
   Dopamine + H2O + O2 → 3,4-Dihydroxyphenylacetaldehyde + Hydrogen peroxide + Ammonium  (periplasm)

2. Allantoinase (ALLTN), EC 3.5.2.5
   Allantoin + H2O → Allantoate + H+  (cytosol)
   Genes: WP_012728986.1 or WP_015879033.1

3. Carbamate kinase (CBMKr), EC 2.7.2.2
   ATP + CO2 + Ammonium ⇌ ADP + Carbamoyl phosphate + 2 H+  (cytosol)
   Genes: WP_015879506.1

4. NADH:flavorubredoxin oxidoreductase (NHFRBO), EC 1.7.1.14
   H+ + NADH + 2 Nitric oxide → H2O + Nitrous oxide + NAD+  (cytosol)
   Genes: WP_015878903.1 and WP_015878904.1

5. Nitrous oxide reductase (nadh) (N2OR), EC 1.7.99.6
   H+ + Nitrous oxide + NADH → H2O + NAD+ + Nitrogen  (cytosol)
   Genes: WP_012728732.1

6. Nitrogenase (NIT1b)
   16 ATP + 16 H2O + 4 Ferredoxin (reduced form 4:2) + Nitrogen → 16 ADP + 6 H+ + H2 + 2 Ammonium + 16 Phosphate + 4 Ferredoxin (oxidized form 4:2)  (cytosol)
   Genes: WP_012728832.1 and WP_012728878.1 and WP_012728879.1 and WP_012728880.1 and WP_012728882.1 and WP_012728883.1 and WP_012728886.1

7. Nitrate reductase (Menaquinol-8) (periplasm) (NO3R2bpp), EC 1.7.99.4
   Menaquinol 8 [cytosol] + Nitrate [periplasm] → Menaquinone 8 [cytosol] + H2O [periplasm] + Nitrite [periplasm]

8. Nitric oxide dioxygenase (NODOx), EC 1.14.12.17
   NADH + 2 Nitric oxide + 2 O2 → H+ + NAD+ + 2 Nitrate  (cytosol)
   Genes: WP_012729536.1 or WP_015878921.1

9. Ferredoxin-nitrate reductase (NAR_syn), EC 1.7.7.2
   2 H+ + Nitrate + 2 Reduced ferredoxin → H2O + Nitrite + 2 Oxidized ferredoxin  (cytosol)
   Genes: WP_015878856.1

10. Nitric oxide dioxygenase (NODOy), EC 1.14.12.17
   NADPH + 2 Nitric oxide + 2 O2 → H+ + NADP+ + 2 Nitrate  (cytosol)
   Genes: WP_012729536.1 or WP_015878921.1

11. Ureidoglycolate hydrolase (UGLYCH), EC 3.5.3.19
   2 H+ + H2O + (-)-Ureidoglycolate → CO2 + Glyoxylate + 2 Ammonium  (cytosol)
   Genes: WP_015879022.1